# Riboflavin metabolism - Roseovarius phycicola
KEGG pathway rphc00740
Organism: Roseovarius phycicola (Prokaryotes > Bacteria > Alphaproteobacteria > Roseovarius)
Derived from the reference map by orthology, which does not show that the pathway is active here.
Only part of this genome's gene assignments is listed here.
Class: Metabolism > Metabolism of cofactors and vitamins

Riboflavin biosynthesis, plants and bacteria, GTP => riboflavin/FMN/FAD (module M00125, partly present):
1) GTP => 2,5-Diamino-6-(5-phospho-D-ribosylamino)pyrimidin-4(3H)-one. GTP + 4 H2O <=> Formate + 2,5-Diamino-6-(5-phospho-D-ribosylamino)pyrimidin-4(3H)-one + 2 Orthophosphate (R00425, EC 3.5.4.25). Catalysed by GTP cyclohydrolase II: ribA (RZ517_12600); 3,4-dihydroxy 2-butanone 4-phosphate synthase / GTP cyclohydrolase II: ribB (RZ517_06570).
2) 2,5-Diamino-6-(5-phospho-D-ribosylamino)pyrimidin-4(3H)-one => 5-Amino-6-(5'-phosphoribosylamino)uracil. Reaction R03459.
3) 5-Amino-6-(5'-phosphoribosylamino)uracil => 5-Amino-6-(5'-phospho-D-ribitylamino)uracil. Reaction R03458.
4) 5-Amino-6-(5'-phospho-D-ribitylamino)uracil => 5-Amino-6-(1-D-ribitylamino)uracil. Reaction R07280.
5) New starting compound: D-Ribulose 5-phosphate => L-3,4-Dihydroxybutan-2-one 4-phosphate. D-Ribulose 5-phosphate <=> L-3,4-Dihydroxybutan-2-one 4-phosphate + Formate (R07281, EC 4.1.99.12). Catalysed by 3,4-dihydroxy 2-butanone 4-phosphate synthase / GTP cyclohydrolase II: ribB.
6) 5-Amino-6-(1-D-ribitylamino)uracil + L-3,4-Dihydroxybutan-2-one 4-phosphate => 6,7-Dimethyl-8-(D-ribityl)lumazine. 5-Amino-6-(1-D-ribitylamino)uracil + L-3,4-Dihydroxybutan-2-one 4-phosphate <=> 6,7-Dimethyl-8-(D-ribityl)lumazine + 2 H2O + Orthophosphate (R04457, EC 2.5.1.78). Catalysed by 6,7-dimethyl-8-ribityllumazine synthase: RZ517_03285, RZ517_06565.
7) 6,7-Dimethyl-8-(D-ribityl)lumazine => Riboflavin. 2 6,7-Dimethyl-8-(D-ribityl)lumazine <=> Riboflavin + 5-Amino-6-(1-D-ribitylamino)uracil (R00066, EC 2.5.1.9). Catalysed by riboflavin synthase: RZ517_13885.
8) Riboflavin => FMN. ATP + Riboflavin <=> ADP + FMN (R00549, EC 2.7.1.26). Catalysed by riboflavin kinase / FMN adenylyltransferase: RZ517_04475.
9) FMN => FAD. ATP + FMN <=> Diphosphate + FAD (R00161, EC 2.7.7.2). Catalysed by riboflavin kinase / FMN adenylyltransferase: RZ517_04475.

Further reactions:
* FMN => Reduced FMN. Reduced FMN + NAD+ <=> FMN + NADH + H+ (R05705, EC 1.5.1.39). Catalysed by FMN reductase [NAD(P)H]: RZ517_05115.
* Reduced FMN => Dimethylbenzimidazole. Reduced FMN + Oxygen <=> Dimethylbenzimidazole + D-Erythrose 4-phosphate + H2O (R09083, EC 1.13.11.79). Catalysed by 5,6-dimethylbenzimidazole synthase: bluB (RZ517_03365).
* FMN => Reduced FMN. Reduced FMN + NADP+ <=> FMN + NADPH + H+ (R05706, EC 1.5.1.39). Catalysed by FMN reductase [NAD(P)H]: RZ517_05115.
* Dimethylallyl diphosphate => Dimethylallyl phosphate. Dimethylallyl diphosphate + H2O <=> Dimethylallyl phosphate + Orthophosphate (R12896, EC 3.6.1.-). Catalysed by ADP-ribose diphosphatase: RZ517_09620.
